DNA replication in Thiobaca trueperi

Class: Genetic information processing. Proteins placed by automatic annotation (unreviewed entries).

Member: ribonucleoside-diphosphate reductase (EC 1.17.4.1). Genes: EDC35_106246 (A0A4R3MX38)
  a 2'-deoxyribonucleoside 5'-diphosphate + [thioredoxin]-disulfide + H2O = a ribonucleoside 5'-diphosphate + [thioredoxin]-dithiol [RHEA:23252]
Other members. Genes: EDC35_103173 (A0A4R3N013)
